A KEGG organism pathway
Organism: Microvirga ossetica (Prokaryotes > Bacteria > Alphaproteobacteria > Microvirga)
Derived from the reference map by orthology, which does not show that the pathway is active here.

[Genes]
* BB934_16580: arginase [K01476; EC 3.5.3.1]
* BB934_09245: ornithine decarboxylase [K01581; EC 4.1.1.17]
* BB934_18090: ubiquinol-cytochrome c reductase iron-sulfur subunit [K00411; EC 7.1.1.8]

This pathway is Efferocytosis - Microvirga ossetica.
KEGG pathway moc04148
Class: Cellular Processes > Transport and catabolism
